Pathway: Tyrosine metabolism - Bacteroides intestinalis
KEGG pathway bis00350
Organism: Bacteroides intestinalis (Prokaryotes > Bacteria > Bacteroidota > Bacteroides)
Genes are placed on KEGG's reference pathway by orthology. The organism may not use every step.
Class: Metabolism > Amino acid metabolism

Reactions
- L-Tyrosine <=> 3-(4-Hydroxyphenyl)pyruvate. L-Tyrosine + 2-Oxoglutarate <=> 3-(4-Hydroxyphenyl)pyruvate + L-Glutamate (R00734, EC 2.6.1.1, 2.6.1.9). Catalysed by aspartate aminotransferase: DXK01_001665, DXK01_014800; histidinol-phosphate aminotransferase: DXK01_011220, hisC (DXK01_019980).
